Glycogen biosynthesis in Rhodococcus (subgen. Prescottella) agglutinans

Class: Glycan biosynthesis. Proteins placed by automatic annotation (unreviewed entries).

Member: glucose-1-phosphate adenylyltransferase (EC 2.7.7.27). Genes: glgC (EGT67_04435, A0A3S3AHT8)
  alpha-D-glucose 1-phosphate + ATP + H(+) = ADP-alpha-D-glucose + diphosphate [RHEA:12120]
Other members. Genes: glgB (EGT67_10700, A0A3S3AH00)
